Histidine metabolism in Paenibacillus odorifer DSM 15391
Subsystem of EMBL GEMs Paenibacillus odorifer DSM 15391, a genome-scale metabolic model of Paenibacillus odorifer DSM 15391. It holds 8 reactions and 12 genes.
The model file names no subsystems; reactions are grouped by the subsystem or pathway that their identifiers have in BiGG, VMH, KEGG or MetaCyc, so a group may be only a fragment of its pathway.

1. Allantoate amidinohydrolase  reversible, EC 3.5.3.4
   Allantoate + H2O ⇌ (-)-Ureidoglycolate + Urea  (cytosol)
   Genes: PODO_RS06420

2. Histidinol-phosphatase, EC 3.1.3.15
   H2O + L-Histidinol phosphate → L-Histidinol + Phosphate  (cytosol)
   Genes: PODO_RS07260 or PODO_RS03020 or hisJ

3. Histidinol dehydrogenase, EC 1.1.1.23
   H2O + L-Histidinol + 2 Nicotinamide adenine dinucleotide → 3 H+ + L-Histidine + 2 Nicotinamide adenine dinucleotide - reduced  (cytosol)
   Genes: hisD

4. 1-(5-phosphoribosyl)-5-[(5-phosphoribosylamino)methylideneamino)imidazole-4-carboxamide isomerase, EC 5.3.1.16
   1-(5-Phosphoribosyl)-5-[(5-phosphoribosylamino)methylideneamino]imidazole-4-carboxamide ⇌ 5-[(5-phospho-1-deoxyribulos-1-ylamino)methylideneamino]-1-(5-phosphoribosyl)imidazole-4-carboxamide  (cytosol)
   Genes: hisA

5. Imidazole-glycerol-3-phosphate synthase, EC 4.1.3.-
   L-Glutamine + 5-[(5-phospho-1-deoxyribulos-1-ylamino)methylideneamino]-1-(5-phosphoribosyl)imidazole-4-carboxamide → 5-Amino-1-(5-Phospho-D-ribosyl)imidazole-4-carboxamide + D-erythro-1-(Imidazol-4-yl)glycerol 3-phosphate + L-Glutamate + H+  (cytosol)
   Genes: hisF and hisH

6. Phosphoribosylpyrophosphate synthetase, EC 2.7.6.1
   ATP + Alpha-D-Ribose 5-phosphate ⇌ AMP + H+ + 5-Phospho-alpha-D-ribose 1-diphosphate  (cytosol)
   Genes: PODO_RS00240 or PODO_RS00810

7. ATP phosphoribosyltransferase, EC 2.4.2.17
   ATP + 5-Phospho-alpha-D-ribose 1-diphosphate → Diphosphate + 1-(5-Phosphoribosyl)-ATP  (cytosol)
   Genes: hisG

8. Phosphoribosyl-ATP pyrophosphatase, EC 3.6.1.31
   H2O + 1-(5-Phosphoribosyl)-ATP → H+ + Diphosphate + 1-(5-Phosphoribosyl)-AMP  (cytosol)
   Genes: hisIE

Genes: PODO_RS06420, hisG, hisD, PODO_RS07260, PODO_RS03020, hisJ, hisF, hisH, hisIE, hisA, PODO_RS00240, PODO_RS00810